Multi-process regulation > phosphatidylinositol and inositol phosphate system > degradation > phosphatidylinositol phospholipase C (PI-PLC)
Brachypodium distachyon, MapMan bin assignment (PLAZA 5.0)

Identifier: 27.5.2.8
Parent bin: Multi-process regulation > phosphatidylinositol and inositol phosphate system > degradation

Genes assigned to this bin (4):
LOC100840369, LOC100839274, LOC100831986, LOC100835224
